Phosphatidylglycerol biosynthesis in Danaus plexippus plexippus

Class: Phospholipid metabolism. Proteins placed by automatic annotation (unreviewed entries).

Sub-pathway: phosphatidylglycerol from CDP-diacylglycerol
Step 1 of 2: CDP-diacylglycerol--glycerol-3-phosphate 1-phosphatidyltransferase (EC 2.7.8.5). Genes: KGM_203248 (A0A212FGA8)
  a CDP-1,2-diacyl-sn-glycerol + sn-glycerol 3-phosphate = a 1,2-diacyl-sn-glycero-3-phospho-(1'-sn-glycero-3'-phosphate) + CMP + H(+) [RHEA:12593]
